One subsystem of EMBL GEMs Brevibacterium sandarakinum DSM 22082, a genome-scale metabolic model of Brevibacterium sandarakinum DSM 22082: 6 reactions and 10 genes.
The model file names no subsystems; reactions are grouped by the subsystem or pathway that their identifiers have in BiGG, VMH, KEGG or MetaCyc, so a group may be only a fragment of its pathway.

1. Alanine racemase, EC 5.1.1.1
   L-Alanine ⇌ D-Alanine  (cytosol)
   Genes: WP_092106777.1

2. L-alanine transaminase, EC 2.6.1.2
   2-Oxoglutarate + L-Alanine ⇌ L-Glutamate + Pyruvate  (cytosol)
   Genes: WP_092101876.1 or WP_092105418.1 or WP_092108966.1

3. Aspartate transaminase, EC 2.6.1.1
   2-Oxoglutarate + L-Aspartate ⇌ L-Glutamate + Oxaloacetate  (cytosol)
   Genes: WP_092101876.1 or WP_092105418.1 or WP_092107744.1 or WP_092108883.1 or WP_092109166.1

4. L-asparaginase, EC 3.5.1.38
   L-Asparagine + H2O → L-Aspartate + Ammonium  (cytosol)
   Genes: WP_092105863.1

5. Asparagine synthase (glutamine-hydrolysing), EC 6.3.5.4
   L-Aspartate + ATP + L-Glutamine + H2O → AMP + L-Asparagine + L-Glutamate + H+ + Diphosphate  (cytosol)
   Genes: WP_092104075.1

6. L-aspartate oxidase, EC 1.4.3.2
   L-Aspartate + H2O + O2 → Hydrogen peroxide + Ammonium + Oxaloacetate  (cytosol)
   Genes: WP_092109420.1

Subsystem: Alanine and Aspartate Metabolism